Nicotinate and nicotinamide metabolism in Brachybacterium epidermidis
Subsystem of 2781983.3 (emmamglass/ProbioticsAndWomensHealth), a genome-scale metabolic model of Brachybacterium epidermidis. It holds 16 reactions and 25 genes.
The model file names no subsystems; reactions are grouped by the subsystem or pathway that their identifiers have in BiGG, VMH, KEGG or MetaCyc, so a group may be only a fragment of its pathway.
Gene identifiers with a prefix, such as ams:AMIS_66040, appear to be sequence matches in KEGG and can belong to other species.

reaction | equation | compartment | EC | gene rule | PMID
Rxnbwi-19.X | ATP + NAD <-> NADP + ADP + H+ | cytosol | 2.7.1.23 | ams:AMIS_66040 or actn:L083_6440 or bfa:Bfae_13660 | -
L-aspartate:NADP+ oxidoreductase (deaminating) | NADP + L-Aspartate <-> Iminoaspartate + NADPH + H+ | cytosol | 1.4.1.21 | ldn:H9L06_04415 | -
L-aspartate:NAD+ oxidoreductase (deaminating) | NAD + L-Aspartate <-> NADH + H+ + Iminoaspartate | cytosol | 1.4.1.21 | ldn:H9L06_04415 | -
NAD diphosphatase | H2O + NAD -> AMP + 2 H+ + Nicotinamide ribonucleotide | cytosol | 3.6.1.22, 3.6.1.9 | dcb:C3Y92_12980 or brr:C1N80_12205 or brx:BH708_00075 | -
Nicotinamide ribonucleotide phosphohydrolase | Nicotinamide ribonucleotide + H2O <-> N-Ribosylnicotinamide + Phosphate | cytosol | 3.1.3.5 | arth:C3B78_08995 or brz:CFK38_04845 or bsau:DWV08_11520 or bih:BIP78_1623 or brx:BH708_10320 or rter:IDM49_10955 or aja:AJAP_41355 | -
N-Ribosylnicotinamide:orthophosphate ribosyltransferase | Phosphate + N-Ribosylnicotinamide <-> Nicotinamide + H+ + Ribose 1-phosphate | cytosol | 2.4.2.1 | bgg:CFK41_10715 or brx:BH708_06805 | -
Nicotinate D-ribonucleoside:orthophosphate ribosyltransferase | Nicotinate D-ribonucleoside + Phosphate <-> H+ + Niacin + Ribose 1-phosphate | cytosol | 2.4.2.1 | bgg:CFK41_10715 or brx:BH708_06805 | -
Nicotinate Phosphoribosyltransferase | PPi + Nicotinate ribonucleotide <-> PRPP + Niacin | cytosol | 2.4.2.11 | aaxa:NCTC10138_01451 or bgg:CFK41_06605 | -
N-ribosylnicotinamide ribohydrolase | H2O + N-Ribosylnicotinamide -> H+ + Nicotinamide + beta-D-Ribofuranose | cytosol | 3.2.2.-, 3.2.2.1 | brr:C1N80_07265 | -
Atp:Nicotinamide-Nucleotide Adenylyltransferase, Nucleus | ATP + Nicotinamide ribonucleotide <-> NAD + PPi | cytosol | 2.7.7.1, 2.7.7.18 | bgg:CFK41_07550 or mul:MUL_3692 | -
Nicotinamide-D-ribonucleotide amidohydrolase | H2O + Nicotinamide ribonucleotide <-> NH3 + Nicotinate ribonucleotide | cytosol | 3.5.1.42 | brx:BH708_19005 | -
Nicotinate D-ribonucleotide phosphohydrolase | Nicotinate ribonucleotide + H2O -> Nicotinate D-ribonucleoside + Phosphate | cytosol | 3.1.3.5 | arth:C3B78_08995 or brz:CFK38_04845 or bsau:DWV08_11520 or bih:BIP78_1623 or brx:BH708_10320 or rter:IDM49_10955 or aja:AJAP_41355 | -
Atp:Nicotinamide-Nucleotide Adenylyltransferase, Nucleus | ATP + Nicotinate ribonucleotide -> Deamido-NAD + PPi | cytosol | 2.7.7.1, 2.7.7.18 | bgg:CFK41_07550 or mul:MUL_3692 | -
Deamino-NAD+ nucleotidohydrolase | H2O + Deamido-NAD <-> AMP + 2 H+ + Nicotinate ribonucleotide | cytosol | 3.6.1.22, 3.6.1.9 | dcb:C3Y92_12980 or brr:C1N80_12205 or brx:BH708_00075 | -
Nad(+) Synthetase | ATP + NH3 + Deamido-NAD -> NAD + PPi + AMP + 2 H+ | cytosol | 6.3.1.5, 6.3.5.1 | gta:BCM27_20150 or dlu:A6035_15350 | -
Maleamate Amidohydrolase | Maleate + NH3 <-> Maleamate + H2O | cytosol | 3.5.1.107 | ami:Amir_2624 | -